KBase model GCF_000006175.1: Terpenoid backbone biosynthesis
Organism: Methanococcus voltae A3
10 reactions and 3 genes.
The model file names no subsystems; reactions are grouped by the subsystem or pathway that their identifiers have in BiGG, VMH, KEGG or MetaCyc, so a group may be only a fragment of its pathway.

- 2 NADPH + 2 H+ + HMG-CoA → 2 NADP + CoA + Mevalonic acid in the cytosol. (R)-Mevalonate:NADP+ oxidoreductase (CoA acylating) (EC 1.1.1.34), no gene assigned.
- ATP + Mevalonic acid ⇌ ADP + H+ + 5-phosphomevalonate in the cytosol. ATP:(R)-mevalonate 5-phosphotransferase (EC 2.7.1.36), encoded by MVOL_RS03085.
- ATP + H+ + 5-phosphomevalonate → ADP + 5-diphosphomevalonate in the cytosol. ATP:(R)-5-phosphomevalonate phosphotransferase (EC 2.7.4.2), no gene assigned.
- ATP + 5-diphosphomevalonate → ADP + Phosphate + CO2 + Isopentenyldiphosphate in the cytosol. ATP:(R)-5-diphosphomevalonate carboxy-lyase (adding ATP; isopentenyl-diphosphate-forming) (EC 4.1.1.33), no gene assigned.
- Isopentenyldiphosphate + Farnesyldiphosphate → PPi + H+ + Geranylgeranyl diphosphate in the cytosol. trans,trans-Farnesyl-diphosphate:isopentenyl-diphosphate farnesyltranstransferase (EC 2.5.1.29), encoded by MVOL_RS06945.
- Isopentenyldiphosphate ⇌ DMAPP in the cytosol. Isopentenyl-diphosphate delta3-delta2-isomerase (EC 5.3.3.2), encoded by MVOL_RS06955.
- Isopentenyldiphosphate + DMAPP → PPi + H+ + Geranyldiphosphate in the cytosol. Dimethylallyl-diphosphate:isopentenyl-diphosphate (EC 2.5.1.1), encoded by MVOL_RS06945.
- Isopentenyldiphosphate + Geranyldiphosphate → PPi + H+ + Farnesyldiphosphate in the cytosol. Geranyl-diphosphate:isopentenyl-diphosphate geranyltrans-transferase (EC 2.5.1.10), encoded by MVOL_RS06945.
- 3 Isopentenyldiphosphate + Farnesyldiphosphate → 3 PPi + 3 H+ + all-trans-Hexaprenyl diphosphate in the cytosol. (2E,6E)-farnesyl-diphosphate:isopentenyl-diphosphate farnesyltranstransferase (adding 3 isopentenyl units) (EC 2.5.1.83), no gene assigned.
- 8 Isopentenyldiphosphate + Farnesyldiphosphate → 8 PPi + 8 H+ + Bactoprenyl diphosphate in the cytosol. Undecaprenyl diphosphate synthase (EC 2.5.1.31), no gene assigned.

Genes: MVOL_RS06945, MVOL_RS06955, MVOL_RS03085